UMP biosynthesis via salvage pathway in Wenzhouxiangella limi

Class: Pyrimidine metabolism. Proteins placed by automatic annotation (unreviewed entries).

Sub-pathway: UMP from uracil
Step 1 of 1: uracil phosphoribosyltransferase (EC 2.4.2.9). Genes: upp (G3I74_07795, A0A845V320)
  UMP + diphosphate = 5-phospho-alpha-D-ribose 1-diphosphate + uracil [RHEA:13017]
